Organism: Homo sapiens
Evidence: text mining, prediction, high-throughput screens or automatic expansion of pathway diagrams; not curated as such by hand

Text-mined or predicted regulation:
- AR (Androgen receptor) regulates transcription of [this gene product] [HTRIdb, ReMap, DoRothEA confidence D; PMID 20610535]
- E2F4 (Transcription factor E2F4) regulates transcription of [this gene product] [HTRIdb, PAZAR, DoRothEA confidence D; PMID 17531812]
- Transcription factors without a cited paper, each regulates transcription of [this gene product]: ARID2, ARID3A, ATF1, ATF2, ATF7, BACH2, BATF, BCL11A, CEBPD, CREB1, CREM, ELF3, ERG, ETV4, FOXA2, FOXP1, FOXP2, GATA1, GATA6, GFI1B, HMBOX1, HNF1B, HOXB13, IRF1, IRF4, JUNB, MAFG, MEF2A, MEIS1, MEIS2, MYB, MYBL2, NFE2, PAX5, PAX6, PBX2, PKNOX1, RUNX3, SMAD1, STAT2, STAT5B, TBX21, TERF1, TERF2, ZNF143, ZNF207, ZNF24, ZNF766 [ReMap, DoRothEA confidence D]; CEBPA, EGR1, ESR1, ETS1, FOS, GATA3, PRDM14, SOX2, TP53 [PAZAR, DoRothEA confidence D]; CTCF [ENCODE-proximal, PAZAR, ReMap, DoRothEA confidence B]; ETV1, HNF4G, IKZF1 [ARACNe-GTEx, ReMap, DoRothEA confidence C]; FOXA1, GATA2, HNF4A, SPI1, TAL1 [PAZAR, ReMap, DoRothEA confidence B]; LYL1, ONECUT1, STAT5A, TCF3 [HOCOMOCO, ReMap, DoRothEA confidence C]; STAT1 [JASPAR, PAZAR, ReMap, DoRothEA confidence B]; TCF12 [JASPAR, ReMap, DoRothEA confidence C]; TFAP2C [ARACNe-GTEx, PAZAR, DoRothEA confidence D]

Target: IQGAP2
Identifier: Q13576
Protein name: Ras GTPase-activating-like protein IQGAP2